AMP biosynthesis via de novo pathway in Prevotella histicola F0411

Class: Purine metabolism. Proteins placed by automatic annotation (unreviewed entries).

Sub-pathway: AMP from IMP
Step 1 of 2: adenylosuccinate synthase (EC 6.3.4.4). Genes: purA (HMPREF9138_01255, G6AGQ9)
  IMP + L-aspartate + GTP = N(6)-(1,2-dicarboxyethyl)-AMP + GDP + phosphate + 2 H(+) [RHEA:15753]
Step 2 of 2: adenylosuccinate lyase (EC 4.3.2.2). Genes: HMPREF9138_02080 (G6AJ03)
  N(6)-(1,2-dicarboxyethyl)-AMP = fumarate + AMP [RHEA:16853]
  (2S)-2-[5-amino-1-(5-phospho-beta-D-ribosyl)imidazole-4-carboxamido]succinate = 5-amino-1-(5-phospho-beta-D-ribosyl)imidazole-4-carboxamide + fumarate [RHEA:23920]
